Threonine and Lysine Metabolism in Microbispora rosea ATCC 12950
Subsystem of EMBL GEMs Microbispora rosea ATCC 12950, a genome-scale metabolic model of Microbispora rosea ATCC 12950. It holds 14 reactions and 23 genes.
The model file names no subsystems; reactions are grouped by the subsystem or pathway that their identifiers have in BiGG, VMH, KEGG or MetaCyc, so a group may be only a fragment of its pathway.

reaction | equation | compartment | EC | gene rule | PMID
Aspartate kinase | L-Aspartate + ATP <=> 4-Phospho-L-aspartate + ADP | cytosol | 2.7.2.4 | ACIBK1_RS01875 | -
Aspartate-semialdehyde dehydrogenase | L-Aspartate 4-semialdehyde + Nicotinamide adenine dinucleotide phosphate + Phosphate <=> 4-Phospho-L-aspartate + H+ + Nicotinamide adenine dinucleotide phosphate - reduced | cytosol | 1.2.1.11 | WP_030508662.1 | -
L-allo-threonine dehydrogenase | L-Allo-threonine + Nicotinamide adenine dinucleotide phosphate <=> L-2-Amino-3-oxobutanoate + H+ + Nicotinamide adenine dinucleotide phosphate - reduced | cytosol | 1.1.1.381 | WP_076438539.1 | -
Homoserine dehydrogenase (NADPH) | L-Homoserine + Nicotinamide adenine dinucleotide phosphate <=> L-Aspartate 4-semialdehyde + H+ + Nicotinamide adenine dinucleotide phosphate - reduced | cytosol | 1.1.1.3 | ACIBK1_RS18340 | -
Dihydrodipicolinate synthase | L-Aspartate 4-semialdehyde + Pyruvate => 2,3-Dihydrodipicolinate + H+ + 2 H2O | cytosol | - | WP_030510686.1 or WP_030510701.1 or WP_076437878.1 | -
Dihydrodipicolinate reductase (NADPH) | 2,3-Dihydrodipicolinate + H+ + Nicotinamide adenine dinucleotide phosphate - reduced => Nicotinamide adenine dinucleotide phosphate + 2,3,4,5-Tetrahydrodipicolinate | cytosol | 1.3.1.26 | WP_076440989.1 | -
Tetrahydrodipicolinate succinylase | H2O + Succinyl-CoA + 2,3,4,5-Tetrahydrodipicolinate => Coenzyme A + N-Succinyl-2-L-amino-6-oxoheptanedioate | cytosol | 2.3.1.117 | WP_076441155.1 | -
Succinyldiaminopimelate transaminase | 2-Oxoglutarate + N-Succinyl-LL-2,6-diaminoheptanedioate <=> L-Glutamate + N-Succinyl-2-L-amino-6-oxoheptanedioate | cytosol | 2.6.1.17 | WP_076434727.1 or WP_083744047.1 | -
Homoserine kinase | ATP + L-Homoserine => ADP + H+ + O-Phospho-L-homoserine | cytosol | 2.7.1.39 | thrB | -
Threonine synthase | H2O + O-Phospho-L-homoserine => Phosphate + L-Threonine | cytosol | 4.2.3.1 | WP_076434827.1 or WP_076439501.1 | -
Succinyl-diaminopimelate desuccinylase | H2O + N-Succinyl-LL-2,6-diaminoheptanedioate => LL-2,6-Diaminoheptanedioate + Succinate | cytosol | 3.5.1.18 | WP_076431774.1 or WP_076433386.1 or WP_076433910.1 or WP_076436406.1 or WP_083744940.1 | -
Diaminopimelate epimerase | LL-2,6-Diaminoheptanedioate <=> Meso-2,6-Diaminoheptanedioate | cytosol | 5.1.1.7 | WP_076437745.1 | -
Diaminopimelate decarboxylase | Meso-2,6-Diaminoheptanedioate + H+ => CO2 + L-Lysine | cytosol | 4.1.1.20 | lysA or WP_076433861.1 | -
Lysine decarboxylase | H+ + L-Lysine => 1,5-Diaminopentane + CO2 | cytosol | 4.1.1.18 | WP_076439292.1 | -